Pathway: Benzoate degradation - Corynebacterium anserum
KEGG pathway cans00362
Organism: Corynebacterium anserum (Prokaryotes > Bacteria > Actinomycetota > Corynebacterium)
Derived from the reference map by orthology, which does not show that the pathway is active here.
Class: Metabolism > Xenobiotics biodegradation and metabolism

[Reactions]
  2-Carboxy-2,5-dihydro-5-oxofuran-2-acetate <=> 2-Oxo-2,3-dihydrofuran-5-acetate. 2-Carboxy-2,5-dihydro-5-oxofuran-2-acetate <=> 2-Oxo-2,3-dihydrofuran-5-acetate + CO2 (R03470, EC 4.1.1.44). Catalysed by 4-carboxymuconolactone decarboxylase: GP473_05675.
  3-Hydroxypimeloyl-CoA => 3-Oxopimeloyl-CoA. 3-Hydroxypimeloyl-CoA + NAD+ <=> 3-Oxopimeloyl-CoA + NADH + H+ (R05305, EC 1.1.1.35). Catalysed by 3-hydroxyacyl-CoA dehydrogenase / enoyl-CoA hydratase / 3-hydroxybutyryl-CoA epimerase: GP473_00710.
  Glutaryl-CoA => Crotonoyl-CoA. Glutaryl-CoA + Electron-transferring flavoprotein <=> Crotonoyl-CoA + Reduced electron-transferring flavoprotein + CO2 (R02488, EC 1.3.8.6). Catalysed by glutaryl-CoA dehydrogenase: GP473_00915.
  Crotonoyl-CoA => (S)-3-Hydroxybutanoyl-CoA. (S)-3-Hydroxybutanoyl-CoA <=> Crotonoyl-CoA + H2O (R03026, EC 4.2.1.17). Catalysed by enoyl-CoA hydratase: GP473_01880; 3-hydroxyacyl-CoA dehydrogenase / enoyl-CoA hydratase / 3-hydroxybutyryl-CoA epimerase: GP473_00710.
  (S)-3-Hydroxybutanoyl-CoA => Acetoacetyl-CoA. (S)-3-Hydroxybutanoyl-CoA + NADP+ <=> Acetoacetyl-CoA + NADPH + H+ (R01976, EC 1.1.1.157). Catalysed by 3-hydroxybutyryl-CoA dehydrogenase: GP473_02855.
  Acetoacetyl-CoA => Acetyl-CoA. 2 Acetyl-CoA <=> CoA + Acetoacetyl-CoA (R00238, EC 2.3.1.9). Catalysed by acetyl-CoA C-acetyltransferase: GP473_00715, GP473_03805, GP473_06885.
